Organism: Zymoseptoria brevis. Proteins placed by automatic annotation (unreviewed entries).

Sub-pathway: precorrin-2 from uroporphyrinogen III
Step 1 of 1: uroporphyrinogen-III C-methyltransferase (EC 2.1.1.107); precorrin-2 dehydrogenase (EC 1.3.1.76). Genes: TI39_contig4319g00005 (A0A0F4G7T6)
  uroporphyrinogen III + 2 S-adenosyl-L-methionine = precorrin-2 + 2 S-adenosyl-L-homocysteine + H(+) [RHEA:32459]
  precorrin-2 + NAD(+) = sirohydrochlorin + NADH + 2 H(+) [RHEA:15613]

Sub-pathway: sirohydrochlorin from precorrin-2
Step 1 of 1: precorrin-2 dehydrogenase (EC 1.3.1.76). Genes: TI39_contig423g00008 (A0A0F4GLF2)
  precorrin-2 + NAD(+) = sirohydrochlorin + NADH + 2 H(+) [RHEA:15613]

Pathway: siroheme biosynthesis (porphyrin-containing compound metabolism) in Zymoseptoria brevis.
